Clusters of the STRING functional association network
Organism: Puccinia coronata

Biotin transport and metabolism: PCANC_22261 (BPL/LPL catalytic domain-containing protein); PCANC_19683 (Uncharacterized protein); PCANC_20823 (Carbonic anhydrase); PCANC_26049 (Biotin carboxylation domain-containing protein); PCANC_26050 (CbamoylP_synth_lsu-like_ATP-bd domain-containing protein); PCANC_26051 (Biotin carboxylation domain-containing protein); PCANC_26052 (Biotin carboxylation domain-containing protein); PCANC_16955 (Uncharacterized protein); PCANC_15979 (Carboxyl_trans domain-containing protein); PCANC_09328 (Biotin carboxylation domain-containing protein); PCANC_26834 (Uncharacterized protein); PCANC_20093 (BPL/LPL catalytic domain-containing protein); PCANC_06579 (Carboxyl_trans domain-containing protein); PCANC_16295 (ACC_central domain-containing protein); PCANC_16294 (Biotin carboxylation domain-containing protein); PCANC_07722 (Carboxyl_trans domain-containing protein); PCANC_02680 (Biotin carboxylation domain-containing protein)
Biotin transport and metabolism: PCANC_20823 (Carbonic anhydrase); PCANC_26049 (Biotin carboxylation domain-containing protein); PCANC_26051 (Biotin carboxylation domain-containing protein); PCANC_16955 (Uncharacterized protein); PCANC_15979 (Carboxyl_trans domain-containing protein); PCANC_20093 (BPL/LPL catalytic domain-containing protein)
Biotin carboxylase activity: PCANC_26050 (CbamoylP_synth_lsu-like_ATP-bd domain-containing protein); PCANC_26052 (Biotin carboxylation domain-containing protein); PCANC_09328 (Biotin carboxylation domain-containing protein); PCANC_26834 (Uncharacterized protein); PCANC_16295 (ACC_central domain-containing protein); PCANC_02680 (Biotin carboxylation domain-containing protein)
Caveola, and Carbon-nitrogen hydrolase: PCANC_08016 (Uncharacterized protein); PCANC_02681 (Uncharacterized protein); PCANC_09988 (Uncharacterized protein); PCANC_00574 (CN hydrolase domain-containing protein); PCANC_03040 (CN hydrolase domain-containing protein)
Glycolytic process, and Pentose phosphate pathway: PCANC_14897 (Glucose-6-phosphate 1-dehydrogenase); PCANC_22115 (Uncharacterized protein); PCANC_25332 (Transket_pyr domain-containing protein); PCANC_11353 (Pyruvate kinase); PCANC_23495 (Nudix hydrolase domain-containing protein); PCANC_12955 (OHCU_decarbox domain-containing protein); PCANC_07826 (Pribosyltran_N domain-containing protein); PCANC_18633 (Phosphotransferase); PCANC_17783 (DHFR domain-containing protein); PCANC_00124 (Pribosyltran_N domain-containing protein); PCANC_17836 (6PF2K domain-containing protein); PCANC_15713 (TPR_REGION domain-containing protein); PCANC_14782 (Uncharacterized protein); PCANC_13048 (6-phosphogluconate dehydrogenase, decarboxylating); PCANC_10688 (6-phosphogluconolactonase); PCANC_02851 (Uncharacterized protein); PCANC_15377 (Uncharacterized protein); PCANC_15376 (Uncharacterized protein); PCANC_15559 (Uncharacterized protein); PCANC_15560 (Glucosamine_iso domain-containing protein); PCANC_03452 (Glyceraldehyde-3-phosphate dehydrogenase); PCANC_12690 (Uncharacterized protein); PCANC_12289 (Fructose-bisphosphate aldolase); PCANC_12614 (6PF2K domain-containing protein); PCANC_00613 (Mannose-6-phosphate isomerase); PCANC_08263 (Fructose-bisphosphate aldolase); PCANC_03193 (Glyceraldehyde-3-phosphate dehydrogenase); PCANC_19340 (Ribokinase); PCANC_23421 (Glucose-6-phosphate isomerase); PCANC_20688 (6-phosphogluconate dehydrogenase, decarboxylating); PCANC_18993 (Phosphotransferase); PCANC_14307 (Phosphoglycerate mutase); PCANC_23108 (Transaldolase); PCANC_17870 (DHFR domain-containing protein); PCANC_15507 (Triosephosphate isomerase); PCANC_09346 (Uncharacterized protein); PCANC_13094 (Uncharacterized protein); PCANC_10965 (Transket_pyr domain-containing protein); PCANC_17391 (HTH APSES-type domain-containing protein); PCANC_05363 (Uncharacterized protein); PCANC_06238 (6-phosphofructokinase); PCANC_10088 (6PF2K domain-containing protein); PCANC_12532 (Uncharacterized protein); PCANC_08442 (Fructose-bisphosphate aldolase); PCANC_01703 (Ribulose-phosphate 3-epimerase); PCANC_06284 (Glyco_hydro_15 domain-containing protein); PCANC_07286 (Fructose-bisphosphate aldolase); PCANC_05190 (6PF2K domain-containing protein); PCANC_05359 (Uncharacterized protein); PCANC_05360 (Uncharacterized protein); PCANC_03453 (Uncharacterized protein); PCANC_03436 (FBPase domain-containing protein); PCANC_01481 (6-phosphogluconate dehydrogenase, decarboxylating); PCANC_01739 (TPR_REGION domain-containing protein); PCANC_01104 (Glyceraldehyde-3-phosphate dehydrogenase); PCANC_01034 (Phosphoglycerate kinase); PCANC_00008 (OHCU_decarbox domain-containing protein)
Glycolytic process, and Pentose phosphate pathway: PCANC_14897 (Glucose-6-phosphate 1-dehydrogenase); PCANC_22115 (Uncharacterized protein); PCANC_25332 (Transket_pyr domain-containing protein); PCANC_11353 (Pyruvate kinase); PCANC_12955 (OHCU_decarbox domain-containing protein); PCANC_18633 (Phosphotransferase); PCANC_17783 (DHFR domain-containing protein); PCANC_17836 (6PF2K domain-containing protein); PCANC_15713 (TPR_REGION domain-containing protein); PCANC_14782 (Uncharacterized protein); PCANC_13048 (6-phosphogluconate dehydrogenase, decarboxylating); PCANC_10688 (6-phosphogluconolactonase); PCANC_02851 (Uncharacterized protein); PCANC_15377 (Uncharacterized protein); PCANC_15376 (Uncharacterized protein); PCANC_15559 (Uncharacterized protein); PCANC_15560 (Glucosamine_iso domain-containing protein); PCANC_03452 (Glyceraldehyde-3-phosphate dehydrogenase); PCANC_12690 (Uncharacterized protein); PCANC_12289 (Fructose-bisphosphate aldolase); PCANC_12614 (6PF2K domain-containing protein); PCANC_00613 (Mannose-6-phosphate isomerase); PCANC_08263 (Fructose-bisphosphate aldolase); PCANC_03193 (Glyceraldehyde-3-phosphate dehydrogenase); PCANC_23421 (Glucose-6-phosphate isomerase); PCANC_20688 (6-phosphogluconate dehydrogenase, decarboxylating); PCANC_18993 (Phosphotransferase); PCANC_14307 (Phosphoglycerate mutase); PCANC_23108 (Transaldolase); PCANC_17870 (DHFR domain-containing protein); PCANC_15507 (Triosephosphate isomerase); PCANC_13094 (Uncharacterized protein); PCANC_10965 (Transket_pyr domain-containing protein); PCANC_17391 (HTH APSES-type domain-containing protein); PCANC_05363 (Uncharacterized protein); PCANC_06238 (6-phosphofructokinase); PCANC_10088 (6PF2K domain-containing protein); PCANC_12532 (Uncharacterized protein); PCANC_08442 (Fructose-bisphosphate aldolase); PCANC_01703 (Ribulose-phosphate 3-epimerase); PCANC_06284 (Glyco_hydro_15 domain-containing protein); PCANC_07286 (Fructose-bisphosphate aldolase); PCANC_05190 (6PF2K domain-containing protein); PCANC_05359 (Uncharacterized protein); PCANC_05360 (Uncharacterized protein); PCANC_03453 (Uncharacterized protein); PCANC_03436 (FBPase domain-containing protein); PCANC_01481 (6-phosphogluconate dehydrogenase, decarboxylating); PCANC_01739 (TPR_REGION domain-containing protein); PCANC_01104 (Glyceraldehyde-3-phosphate dehydrogenase); PCANC_01034 (Phosphoglycerate kinase); PCANC_00008 (OHCU_decarbox domain-containing protein)
Glycolytic process, and 6-phosphofructo-2-kinase: PCANC_22115 (Uncharacterized protein); PCANC_25332 (Transket_pyr domain-containing protein); PCANC_11353 (Pyruvate kinase); PCANC_18633 (Phosphotransferase); PCANC_17783 (DHFR domain-containing protein); PCANC_17836 (6PF2K domain-containing protein); PCANC_15713 (TPR_REGION domain-containing protein); PCANC_02851 (Uncharacterized protein); PCANC_15377 (Uncharacterized protein); PCANC_15376 (Uncharacterized protein); PCANC_03452 (Glyceraldehyde-3-phosphate dehydrogenase); PCANC_12690 (Uncharacterized protein); PCANC_12289 (Fructose-bisphosphate aldolase); PCANC_12614 (6PF2K domain-containing protein); PCANC_00613 (Mannose-6-phosphate isomerase); PCANC_08263 (Fructose-bisphosphate aldolase); PCANC_03193 (Glyceraldehyde-3-phosphate dehydrogenase); PCANC_23421 (Glucose-6-phosphate isomerase); PCANC_18993 (Phosphotransferase); PCANC_14307 (Phosphoglycerate mutase); PCANC_23108 (Transaldolase); PCANC_17870 (DHFR domain-containing protein); PCANC_15507 (Triosephosphate isomerase); PCANC_13094 (Uncharacterized protein); PCANC_17391 (HTH APSES-type domain-containing protein); PCANC_06238 (6-phosphofructokinase); PCANC_10088 (6PF2K domain-containing protein); PCANC_08442 (Fructose-bisphosphate aldolase); PCANC_06284 (Glyco_hydro_15 domain-containing protein); PCANC_07286 (Fructose-bisphosphate aldolase); PCANC_05190 (6PF2K domain-containing protein); PCANC_05359 (Uncharacterized protein); PCANC_05360 (Uncharacterized protein); PCANC_03453 (Uncharacterized protein); PCANC_03436 (FBPase domain-containing protein); PCANC_01739 (TPR_REGION domain-containing protein); PCANC_01104 (Glyceraldehyde-3-phosphate dehydrogenase); PCANC_01034 (Phosphoglycerate kinase)
Glycolytic process, and Insulin effects increased synthesis of Xylulose-5-Phosphate: PCANC_22115 (Uncharacterized protein); PCANC_25332 (Transket_pyr domain-containing protein); PCANC_11353 (Pyruvate kinase); PCANC_17783 (DHFR domain-containing protein); PCANC_15713 (TPR_REGION domain-containing protein); PCANC_02851 (Uncharacterized protein); PCANC_15377 (Uncharacterized protein); PCANC_15376 (Uncharacterized protein); PCANC_03452 (Glyceraldehyde-3-phosphate dehydrogenase); PCANC_12690 (Uncharacterized protein); PCANC_12289 (Fructose-bisphosphate aldolase); PCANC_08263 (Fructose-bisphosphate aldolase); PCANC_03193 (Glyceraldehyde-3-phosphate dehydrogenase); PCANC_14307 (Phosphoglycerate mutase); PCANC_23108 (Transaldolase); PCANC_17870 (DHFR domain-containing protein); PCANC_15507 (Triosephosphate isomerase); PCANC_13094 (Uncharacterized protein); PCANC_17391 (HTH APSES-type domain-containing protein); PCANC_08442 (Fructose-bisphosphate aldolase); PCANC_06284 (Glyco_hydro_15 domain-containing protein); PCANC_07286 (Fructose-bisphosphate aldolase); PCANC_05359 (Uncharacterized protein); PCANC_05360 (Uncharacterized protein); PCANC_03453 (Uncharacterized protein); PCANC_01739 (TPR_REGION domain-containing protein); PCANC_01104 (Glyceraldehyde-3-phosphate dehydrogenase); PCANC_01034 (Phosphoglycerate kinase)
Glycolytic process, and Insulin effects increased synthesis of Xylulose-5-Phosphate: PCANC_22115 (Uncharacterized protein); PCANC_25332 (Transket_pyr domain-containing protein); PCANC_11353 (Pyruvate kinase); PCANC_17783 (DHFR domain-containing protein); PCANC_15713 (TPR_REGION domain-containing protein); PCANC_15377 (Uncharacterized protein); PCANC_15376 (Uncharacterized protein); PCANC_03452 (Glyceraldehyde-3-phosphate dehydrogenase); PCANC_12289 (Fructose-bisphosphate aldolase); PCANC_08263 (Fructose-bisphosphate aldolase); PCANC_03193 (Glyceraldehyde-3-phosphate dehydrogenase); PCANC_14307 (Phosphoglycerate mutase); PCANC_23108 (Transaldolase); PCANC_17870 (DHFR domain-containing protein); PCANC_15507 (Triosephosphate isomerase); PCANC_13094 (Uncharacterized protein); PCANC_17391 (HTH APSES-type domain-containing protein); PCANC_08442 (Fructose-bisphosphate aldolase); PCANC_06284 (Glyco_hydro_15 domain-containing protein); PCANC_07286 (Fructose-bisphosphate aldolase); PCANC_01739 (TPR_REGION domain-containing protein); PCANC_01104 (Glyceraldehyde-3-phosphate dehydrogenase); PCANC_01034 (Phosphoglycerate kinase)
Glycolytic process, and Insulin effects increased synthesis of Xylulose-5-Phosphate: PCANC_22115 (Uncharacterized protein); PCANC_25332 (Transket_pyr domain-containing protein); PCANC_11353 (Pyruvate kinase); PCANC_15376 (Uncharacterized protein); PCANC_03452 (Glyceraldehyde-3-phosphate dehydrogenase); PCANC_12289 (Fructose-bisphosphate aldolase); PCANC_08263 (Fructose-bisphosphate aldolase); PCANC_03193 (Glyceraldehyde-3-phosphate dehydrogenase); PCANC_14307 (Phosphoglycerate mutase); PCANC_23108 (Transaldolase); PCANC_17870 (DHFR domain-containing protein); PCANC_15507 (Triosephosphate isomerase); PCANC_13094 (Uncharacterized protein); PCANC_08442 (Fructose-bisphosphate aldolase); PCANC_01739 (TPR_REGION domain-containing protein); PCANC_01034 (Phosphoglycerate kinase)
Glycolysis, and Insulin effects increased synthesis of Xylulose-5-Phosphate: PCANC_22115 (Uncharacterized protein); PCANC_25332 (Transket_pyr domain-containing protein); PCANC_11353 (Pyruvate kinase); PCANC_12289 (Fructose-bisphosphate aldolase); PCANC_08263 (Fructose-bisphosphate aldolase); PCANC_03193 (Glyceraldehyde-3-phosphate dehydrogenase); PCANC_14307 (Phosphoglycerate mutase); PCANC_23108 (Transaldolase); PCANC_17870 (DHFR domain-containing protein); PCANC_13094 (Uncharacterized protein)
Insulin effects increased synthesis of Xylulose-5-Phosphate, and Fructose-bisphosphate aldolase activity: PCANC_25332 (Transket_pyr domain-containing protein); PCANC_11353 (Pyruvate kinase); PCANC_08263 (Fructose-bisphosphate aldolase); PCANC_23108 (Transaldolase); PCANC_13094 (Uncharacterized protein)
Mixed, incl. Gluconeogenesis, and Glyceraldehyde-3-phosphate dehydrogenase, type I: PCANC_03452 (Glyceraldehyde-3-phosphate dehydrogenase); PCANC_15507 (Triosephosphate isomerase); PCANC_08442 (Fructose-bisphosphate aldolase); PCANC_01739 (TPR_REGION domain-containing protein); PCANC_01034 (Phosphoglycerate kinase)
Mixed, incl. Dihydrofolate reductase, and Glyceraldehyde-3-phosphate dehydrogenase, type I: PCANC_17783 (DHFR domain-containing protein); PCANC_15713 (TPR_REGION domain-containing protein); PCANC_15377 (Uncharacterized protein); PCANC_07286 (Fructose-bisphosphate aldolase); PCANC_01104 (Glyceraldehyde-3-phosphate dehydrogenase)
Phosphofructokinase activity, and Hexokinase: PCANC_18633 (Phosphotransferase); PCANC_17836 (6PF2K domain-containing protein); PCANC_12614 (6PF2K domain-containing protein); PCANC_00613 (Mannose-6-phosphate isomerase); PCANC_23421 (Glucose-6-phosphate isomerase); PCANC_18993 (Phosphotransferase); PCANC_06238 (6-phosphofructokinase); PCANC_10088 (6PF2K domain-containing protein); PCANC_05190 (6PF2K domain-containing protein); PCANC_03436 (FBPase domain-containing protein)
Mixed, incl. Gluconeogenesis, and 6-phosphofructokinase complex: PCANC_00613 (Mannose-6-phosphate isomerase); PCANC_23421 (Glucose-6-phosphate isomerase); PCANC_18993 (Phosphotransferase); PCANC_06238 (6-phosphofructokinase); PCANC_03436 (FBPase domain-containing protein)
NADPH regeneration, and OHCU decarboxylase: PCANC_14897 (Glucose-6-phosphate 1-dehydrogenase); PCANC_12955 (OHCU_decarbox domain-containing protein); PCANC_14782 (Uncharacterized protein); PCANC_13048 (6-phosphogluconate dehydrogenase, decarboxylating); PCANC_10688 (6-phosphogluconolactonase); PCANC_15559 (Uncharacterized protein); PCANC_15560 (Glucosamine_iso domain-containing protein); PCANC_20688 (6-phosphogluconate dehydrogenase, decarboxylating); PCANC_10965 (Transket_pyr domain-containing protein); PCANC_12532 (Uncharacterized protein); PCANC_01703 (Ribulose-phosphate 3-epimerase); PCANC_01481 (6-phosphogluconate dehydrogenase, decarboxylating); PCANC_00008 (OHCU_decarbox domain-containing protein)
Mixed, incl. D-gluconate metabolic process, and Xylulokinase activity: PCANC_14897 (Glucose-6-phosphate 1-dehydrogenase); PCANC_12955 (OHCU_decarbox domain-containing protein); PCANC_14782 (Uncharacterized protein); PCANC_10688 (6-phosphogluconolactonase); PCANC_20688 (6-phosphogluconate dehydrogenase, decarboxylating); PCANC_10965 (Transket_pyr domain-containing protein); PCANC_01703 (Ribulose-phosphate 3-epimerase); PCANC_01481 (6-phosphogluconate dehydrogenase, decarboxylating)
Ribose-phosphate pyrophosphokinase, and Ribokinase: PCANC_23495 (Nudix hydrolase domain-containing protein); PCANC_07826 (Pribosyltran_N domain-containing protein); PCANC_00124 (Pribosyltran_N domain-containing protein); PCANC_19340 (Ribokinase); PCANC_09346 (Uncharacterized protein)
Mixed, incl. Synthesis of UDP-N-acetyl-glucosamine, and Phosphopentomutase activity: PCANC_09341 (PGM_PMM_I domain-containing protein); PCANC_18515 (N-acetyltransferase domain-containing protein); PCANC_09439 (Uncharacterized protein); PCANC_12066 (Glutamine amidotransferase type-2 domain-containing protein); PCANC_00414 (Uncharacterized protein); PCANC_06287 (Glucosamine 6-phosphate N-acetyltransferase); PCANC_26846 (FAS_I_H domain-containing protein); PCANC_23210 (Phosphotransferase); PCANC_14244 (Phosphotransferase); PCANC_13037 (Uncharacterized protein); PCANC_11589 (Glucosamine 6-phosphate N-acetyltransferase); PCANC_04073 (Glutamine amidotransferase type-2 domain-containing protein); PCANC_00050 (Uncharacterized protein)
Hexokinase, and UDP-N-acetylglucosamine metabolic process: PCANC_09439 (Uncharacterized protein); PCANC_00414 (Uncharacterized protein); PCANC_06287 (Glucosamine 6-phosphate N-acetyltransferase); PCANC_23210 (Phosphotransferase); PCANC_14244 (Phosphotransferase)
Mixed, incl. Pyridine nucleotide-disulphide oxidoreductase, and Cell activation: PCANC_27612 (MSC domain-containing protein); PCANC_26409 (Uncharacterized protein); PCANC_17814 (Uncharacterized protein); PCANC_17058 (Pyr_redox_2 domain-containing protein); PCANC_13006 (Uncharacterized protein); PCANC_03877 (Rieske domain-containing protein); PCANC_08643 (Rieske domain-containing protein); PCANC_03331 (Pyr_redox_2 domain-containing protein); PCANC_20438 (DEAD domain-containing protein); PCANC_20381 (Uncharacterized protein); PCANC_15501 (Pyr_redox_2 domain-containing protein); PCANC_06233 (AMP_N domain-containing protein); PCANC_17378 (AMP_N domain-containing protein); PCANC_03598 (ANK_REP_REGION domain-containing protein); PCANC_04220 (Uncharacterized protein); PCANC_01623 (CN hydrolase domain-containing protein); PCANC_03078 (Uncharacterized protein); PCANC_01805 (Pyr_redox_2 domain-containing protein)
Pyridine nucleotide-disulphide oxidoreductase, and Nitrilase activity: PCANC_26409 (Uncharacterized protein); PCANC_17058 (Pyr_redox_2 domain-containing protein); PCANC_03877 (Rieske domain-containing protein); PCANC_08643 (Rieske domain-containing protein); PCANC_03331 (Pyr_redox_2 domain-containing protein); PCANC_20438 (DEAD domain-containing protein); PCANC_20381 (Uncharacterized protein); PCANC_15501 (Pyr_redox_2 domain-containing protein); PCANC_06233 (AMP_N domain-containing protein); PCANC_17378 (AMP_N domain-containing protein); PCANC_01623 (CN hydrolase domain-containing protein); PCANC_03078 (Uncharacterized protein); PCANC_01805 (Pyr_redox_2 domain-containing protein)
Pyridine nucleotide-disulphide oxidoreductase, and Nitrilase activity: PCANC_26409 (Uncharacterized protein); PCANC_03877 (Rieske domain-containing protein); PCANC_08643 (Rieske domain-containing protein); PCANC_03331 (Pyr_redox_2 domain-containing protein); PCANC_20381 (Uncharacterized protein); PCANC_06233 (AMP_N domain-containing protein); PCANC_17378 (AMP_N domain-containing protein); PCANC_01805 (Pyr_redox_2 domain-containing protein)
Metabolism of nucleotides: PCANC_27378 (Inosine-5'-monophosphate dehydrogenase); PCANC_27107 (A_deaminase domain-containing protein); PCANC_00447 (Inosine triphosphate pyrophosphatase); PCANC_25694 (Uncharacterized protein); PCANC_04432 (Uncharacterized protein); PCANC_24165 (ADK_lid domain-containing protein); PCANC_22619 (ADSL_C domain-containing protein); PCANC_16283 (Glutaredoxin domain-containing protein); PCANC_11506 (Purine nucleoside phosphorylase); PCANC_24061 (Uncharacterized protein); PCANC_21714 (Uncharacterized protein); PCANC_21849 (Guanylate kinase-like domain-containing protein); PCANC_21464 (A_deaminase domain-containing protein); PCANC_17656 (AB hydrolase-1 domain-containing protein); PCANC_17228 (Uncharacterized protein); PCANC_18817 (Thymidylat_synt domain-containing protein); PCANC_18376 (Thymidylate_kin domain-containing protein); PCANC_11707 (Uncharacterized protein); PCANC_19711 (Phosphodiesterase); PCANC_03604 (Amidohydro-rel domain-containing protein); PCANC_00099 (dUTPase domain-containing protein); PCANC_04970 (Cytidine deaminase); PCANC_05164 (PNP_UDP_1 domain-containing protein); PCANC_21635 (Uncharacterized protein); PCANC_07840 (Adenylosuccinate synthetase); PCANC_24436 (Uridylate kinase); PCANC_18395 (ADK_lid domain-containing protein); PCANC_22171 (AB hydrolase-1 domain-containing protein); PCANC_18870 (Phosphodiesterase); PCANC_17725 (Uncharacterized protein); PCANC_16728 (Uncharacterized protein); PCANC_16725 (Uncharacterized protein); PCANC_18462 (Uncharacterized protein); PCANC_19071 (PfkB domain-containing protein); PCANC_17910 (Uncharacterized protein); PCANC_18286 (Uncharacterized protein); PCANC_02089 (Inosine-5'-monophosphate dehydrogenase); PCANC_15637 (GRIP domain-containing protein); PCANC_11155 (Uncharacterized protein); PCANC_12002 (Uridylate kinase); PCANC_04519 (Ribonucleoside-diphosphate reductase); PCANC_17437 (A_deaminase domain-containing protein); PCANC_12112 (CMP/dCMP-type deaminase domain-containing protein); PCANC_09881 (Ribonucleoside-diphosphate reductase); PCANC_00260 (Cytidine deaminase); PCANC_10076 (Uncharacterized protein); ADK1 (Adenylate kinase); PCANC_12422 (Thymidylat_synt domain-containing protein); PCANC_04748 (Pribosyltran domain-containing protein); PCANC_06199 (A_deaminase domain-containing protein); PCANC_06698 (MGS domain-containing protein); PCANC_02098 (Uncharacterized protein); PCANC_02087 (A_deaminase domain-containing protein); PCANC_02589 (Uncharacterized protein); PCANC_01177 (HD domain-containing protein); PCANC_01155 (Uncharacterized protein); PCANC_00487 (Glutamine amidotransferase type-1 domain-containing protein); PCANC_00331 (Guanylate kinase-like domain-containing protein)
Metabolism of nucleotides: PCANC_27378 (Inosine-5'-monophosphate dehydrogenase); PCANC_27107 (A_deaminase domain-containing protein); PCANC_00447 (Inosine triphosphate pyrophosphatase); PCANC_04432 (Uncharacterized protein); PCANC_24165 (ADK_lid domain-containing protein); PCANC_22619 (ADSL_C domain-containing protein); PCANC_16283 (Glutaredoxin domain-containing protein); PCANC_11506 (Purine nucleoside phosphorylase); PCANC_21714 (Uncharacterized protein); PCANC_21849 (Guanylate kinase-like domain-containing protein); PCANC_21464 (A_deaminase domain-containing protein); PCANC_17656 (AB hydrolase-1 domain-containing protein); PCANC_17228 (Uncharacterized protein); PCANC_18817 (Thymidylat_synt domain-containing protein); PCANC_18376 (Thymidylate_kin domain-containing protein); PCANC_03604 (Amidohydro-rel domain-containing protein); PCANC_00099 (dUTPase domain-containing protein); PCANC_04970 (Cytidine deaminase); PCANC_05164 (PNP_UDP_1 domain-containing protein); PCANC_21635 (Uncharacterized protein); PCANC_07840 (Adenylosuccinate synthetase); PCANC_24436 (Uridylate kinase); PCANC_18395 (ADK_lid domain-containing protein); PCANC_22171 (AB hydrolase-1 domain-containing protein); PCANC_17725 (Uncharacterized protein); PCANC_16728 (Uncharacterized protein); PCANC_16725 (Uncharacterized protein); PCANC_18462 (Uncharacterized protein); PCANC_19071 (PfkB domain-containing protein); PCANC_17910 (Uncharacterized protein); PCANC_02089 (Inosine-5'-monophosphate dehydrogenase); PCANC_15637 (GRIP domain-containing protein); PCANC_12002 (Uridylate kinase); PCANC_04519 (Ribonucleoside-diphosphate reductase); PCANC_17437 (A_deaminase domain-containing protein); PCANC_12112 (CMP/dCMP-type deaminase domain-containing protein); PCANC_09881 (Ribonucleoside-diphosphate reductase); PCANC_00260 (Cytidine deaminase); ADK1 (Adenylate kinase); PCANC_12422 (Thymidylat_synt domain-containing protein); PCANC_04748 (Pribosyltran domain-containing protein); PCANC_06199 (A_deaminase domain-containing protein); PCANC_06698 (MGS domain-containing protein); PCANC_02098 (Uncharacterized protein); PCANC_02087 (A_deaminase domain-containing protein); PCANC_02589 (Uncharacterized protein); PCANC_01177 (HD domain-containing protein); PCANC_01155 (Uncharacterized protein); PCANC_00487 (Glutamine amidotransferase type-1 domain-containing protein); PCANC_00331 (Guanylate kinase-like domain-containing protein)
Purine nucleoside monophosphate metabolic process, and Nucleoside catabolic process: PCANC_27378 (Inosine-5'-monophosphate dehydrogenase); PCANC_27107 (A_deaminase domain-containing protein); PCANC_04432 (Uncharacterized protein); PCANC_24165 (ADK_lid domain-containing protein); PCANC_22619 (ADSL_C domain-containing protein); PCANC_11506 (Purine nucleoside phosphorylase); PCANC_21849 (Guanylate kinase-like domain-containing protein); PCANC_21464 (A_deaminase domain-containing protein); PCANC_17656 (AB hydrolase-1 domain-containing protein); PCANC_17228 (Uncharacterized protein); PCANC_03604 (Amidohydro-rel domain-containing protein); PCANC_04970 (Cytidine deaminase); PCANC_05164 (PNP_UDP_1 domain-containing protein); PCANC_07840 (Adenylosuccinate synthetase); PCANC_24436 (Uridylate kinase); PCANC_22171 (AB hydrolase-1 domain-containing protein); PCANC_17725 (Uncharacterized protein); PCANC_16728 (Uncharacterized protein); PCANC_16725 (Uncharacterized protein); PCANC_18462 (Uncharacterized protein); PCANC_19071 (PfkB domain-containing protein); PCANC_02089 (Inosine-5'-monophosphate dehydrogenase); PCANC_15637 (GRIP domain-containing protein); PCANC_17437 (A_deaminase domain-containing protein); PCANC_00260 (Cytidine deaminase); ADK1 (Adenylate kinase); PCANC_04748 (Pribosyltran domain-containing protein); PCANC_06199 (A_deaminase domain-containing protein); PCANC_06698 (MGS domain-containing protein); PCANC_02087 (A_deaminase domain-containing protein); PCANC_02589 (Uncharacterized protein); PCANC_01155 (Uncharacterized protein); PCANC_00487 (Glutamine amidotransferase type-1 domain-containing protein)
